EMBL GEMs Cryptosporangium arvum DSM 44712: Lysine metabolism
Organism: Cryptosporangium arvum DSM 44712
6 reactions and 5 genes.
The model file names no subsystems; reactions are grouped by the subsystem or pathway that their identifiers have in BiGG, VMH, KEGG or MetaCyc, so a group may be only a fragment of its pathway.

- L-Lysine + O2 => CO2 + H+ + H2O + 5-Aminopentanamide in the cytosol. Lysine oxygenase (EC 1.13.12.2), no gene assigned.
- H2O + 5-Aminopentanamide => 5-Aminopentanoate + Ammonia in the cytosol. APENTAMAH (EC 3.5.1.30), encoded by WP_084700656.1.
- 2-Oxoglutarate + 5-Aminopentanoate <=> L-Glutamate + 5-Oxopentanoate in the cytosol. 5-aminopentanoate:2-oxoglutarate aminotransferase (EC 2.6.1.48), encoded by WP_035859233.1.
- H2O + NAD+ + 5-Oxopentanoate => 2 H+ + NADH + Glutarate in the cytosol. Glutarate-semialdehyde:NAD+ oxidoreductase (EC 1.2.1.20), encoded by WP_035857471.1 or WP_035867717.1.
- ATP + CoA + Glutarate => ADP + Phosphate + Glutaryl-CoA in the cytosol. Glutaryl-CoA synthetase (EC 6.2.1.6), no gene assigned.
- FAD + H+ + Glutaryl-CoA => Crotonoyl-CoA + CO2 + FADH2 in the cytosol. Glutaryl-CoA dehydrogenase (citosol) (EC 1.3.99.7), encoded by WP_035847516.1.

Genes: WP_084700656.1, WP_035859233.1, WP_035847516.1, WP_035857471.1, WP_035867717.1